N(7)-methylguanine-tRNA biosynthesis in Compostibacillus humi

Class: tRNA modification. Proteins placed by automatic annotation (unreviewed entries).

Member: tRNA (guanine(46)-N(7))-methyltransferase (EC 2.1.1.33). Genes: trmB (GCM10010978_28990, A0A8J2XJ26)
  guanosine(46) in tRNA + S-adenosyl-L-methionine = N(7)-methylguanosine(46) in tRNA + S-adenosyl-L-homocysteine [RHEA:42708]
